# IgSF CAM signaling - Salmo salar (Atlantic salmon) (part 1 of 2)
KEGG pathway sasa04517
Organism: Salmo salar (Atlantic salmon) (Eukaryotes > Animals > Fishes > other Teleostei)
Genes are placed on KEGG's reference pathway by orthology. The organism may not use every step.

[Interactions and regulation (reference wiring, genes placed by orthology)]
* 106592866 [ANK2] binds sptbn4 group (sptbn4, sptan1, 106567935 [SPTBN1_4_5], 106584953 [SPTBN1_4_5], 106608059 [SPTBN1_4_5], 106612708 [SPTBN1_4_5], 106562832 [SPTAN]).
* 106560694 [F11R]/106602884 [F11R] binds 106560694 [F11R]/106602884 [F11R].
* 106560694 [F11R]/106602884 [F11R] activates 106603236 [AF6], rapgef2/106567521 [RAPGEF6]/106611555 [RAPGEF2], the complex of 106568841 [PARD3]/106578541 [PARD3] + pard6ga group (pard6ga, 106566451 [PARD6], 106573343 [PARD6], 106588584 [PARD6], 106593921 [PARD6], 106597286 [PARD6]) + 106569598 [PRKCI]/106600503 [PRKCI] and tjp1b group (tjp1b, tjp1, tjp1a, 106562151 [TJP1], 106584891 [TJP2]).
* rapgef2/106567521 [RAPGEF6]/106611555 [RAPGEF2] activates RAP1A/RAP1B/106576640 [RAP1B].
* 106603236 [AF6] activates RAP1A/RAP1B/106576640 [RAP1B].
* ezrb/106607585 [EZR] binds actb group (actb, act, 106564005 [ACTB_G1], 106593706 [ACTB_G1], 106595815 [ACTB_G1], 106597006 [ACTB_G1], 106601958 [ACTB_G1], 106606192 [ACTB_G1], 106606252 [ACTB_G1], 106606386 [ACTB_G1]).
* ntn1a binds dcc.
* dcc activates 106570401 [PTK2]/106588992 [PTK2], 106579755 [NCK1]/106590688 [NCK1], pak3/106612881 [PAK1] and plcg1/plcg2/106560399 [PLCG1].
* 106570401 [PTK2]/106588992 [PTK2] activates fynb group (fynb, 106571317 [FYN], 106565074 [SRC], 106567112 [SRC], 106572626 [SRC], 106583686 [SRC]).
* fynb group activates RHOA group (RHOA, rhoab, RHOC, 106566835 [RHOA], 106572962 [RHOA]).
* plcg1/plcg2/106560399 [PLCG1] activates D-myo-Inositol 1,4,5-trisphosphate.
* pak3/106612881 [PAK1] activates CDC42 group (CDC42, cdc42, 106588426 [CDC42], 106605852 [CDC42]) and rac1 group (rac1, RAC1, 106601744 [RAC1], 106606203 [RAC1], 106609976 [RAC1]).
* 106579755 [NCK1]/106590688 [NCK1] activates CDC42 group and rac1 group.
* ntn1a binds the complex of 106563138 [UNC5] + dcc.
* The complex of 106563138 [UNC5] + dcc activates ptpn11a group (ptpn11a, 106562610 [PTPN11], 106566948 [PTPN11], 106572187 [PTPN11]).
* 106565074 [SRC] group (106565074 [SRC], 106567112 [SRC], 106572626 [SRC], 106583686 [SRC]) activates the complex of 106563138 [UNC5] + dcc by phosphorylation.
* 106570401 [PTK2]/106588992 [PTK2] activates the complex of 106563138 [UNC5] + dcc by phosphorylation.
* itga5 group (itga5, 106565237 [ITGA5], 106572511 [ITGA5], 106583616 [ITGA5], 106579149 [ITGB3], 106600998 [ITGB3], 106607266 [ITGB3]) binds 106560694 [F11R]/106602884 [F11R].
* itb2 group (itb2, 106564936 [ITGAL], 106564975 [ITGAL], 106588084 [ITGAL], 106588086 [ITGAL], 106581859 [ITGB2]) binds 106560694 [F11R]/106602884 [F11R].
* jam2a group (jam2a, jam2b, jam3b, 106574333 [JAM2]) binds jam2a/jam2b/106574333 [JAM2].
* jam2a/jam2b/106574333 [JAM2] activates the complex of 106568841 [PARD3]/106578541 [PARD3] + pard6ga group + 106569598 [PRKCI]/106600503 [PRKCI] and tjp1b group.
* itga4 group (itga4, ITB1, 106575134 [ITGA4], 106599515 [ITGB1]) binds jam2a/jam2b/106574333 [JAM2].
* jam2a group binds jam3b.
* jam3b activates the complex of 106568841 [PARD3]/106578541 [PARD3] + pard6ga group + 106569598 [PRKCI]/106600503 [PRKCI] and tjp1b group.
* cxadr/106579874 [CXADR] binds jam3b.
* itb2/106579408 [ITGAM]/106581859 [ITGB2] binds jam3b.
* l1cama/106572712 [L1CAM]/106572978 [L1CAM] binds l1cama/106572712 [L1CAM]/106572978 [L1CAM].
* l1cama/106572712 [L1CAM]/106572978 [L1CAM] activates kdr, fgfr1b group (fgfr1b, fgfr1a, 106567959 [FGFR1], 106585563 [FGFR1]), 106568842 [NRP1] group (106568842 [NRP1], 106578544 [NRP1], 106590027 [NRP1], 106599513 [NRP1]), 106592866 [ANK2] and ezrb/106607585 [EZR].
* slit1/106589770 [SLIT1]/106591151 [SLIT2] binds robo2 group (robo2, 106568109 [ROBO2], 106603263 [ROBO2], 106613191 [ROBO2]).
* robo2 group activates 106565341 [SRGAP]/106565713 [SRGAP]/106583180 [SRGAP] and 106563284 [ABL1]/106566947 [ABL1].
* robo2 group inhibits akt2 group (akt2, akt3b, akt3a, 106571474 [AKT], 106582637 [AKT], 106585772 [AKT], 106602915 [AKT], 106607890 [AKT], 106610858 [AKT], 106613111 [AKT]).
* 106563284 [ABL1]/106566947 [ABL1] inhibits ctnnb1 by phosphorylation.
* ctnnb1 binds cdh2 group (cdh2, 106569171 [CDH2], 106584192 [CDH2], 106599706 [CDH2]).
* 106565341 [SRGAP]/106565713 [SRGAP]/106583180 [SRGAP] inhibits CDC42 group and RHOA group.
* akt2 group inhibits gsk3b group (gsk3b, 106574304 [GSK3B], 106575154 [GSK3B], 106586650 [GSK3B]) by phosphorylation.
* gsk3b group inhibits ctnnb1 by phosphorylation.
* robo3/106603666 [ROBO3] activates robo2 group.
* itb2/106581859 [ITGB2] binds jam3b.
* itga5 group binds jam3b.
* igsf5a/igsf5b binds igsf5a/igsf5b.
* igsf5a/igsf5b activates 106565841 [AIP3] group (106565841 [AIP3], 106566645 [AIP3], 106571865 [AIP3], 106583030 [AIP3]).
* jam3b binds cxadr/106579874 [CXADR].
* cxadr/106579874 [CXADR] activates tjp1 group (tjp1b, tjp1, tjp1a, 106562151 [TJP1]), 106595071 [MPDZ]/106608788 [MPDZ], 106565841 [AIP3] group and 106567521 [RAPGEF6].
* 106565841 [AIP3] group activates RAP1A/RAP1B/106576640 [RAP1B].
* 106567521 [RAPGEF6] activates RAP1A/RAP1B/106576640 [RAP1B].
* cxadr/106579874 [CXADR] binds cxadr/106579874 [CXADR].
* 106601044 [CNTNAP1]/106601056 [CNTNAP1]/106607314 [CNTNAP1] binds 106572405 [NFASC].
* 106572405 [NFASC] activates 106592866 [ANK2] and ezrb/106607585 [EZR].
* 106591151 [SLIT2] binds robo2 group.
* robo2 group inhibits 106579755 [NCK1]/106590688 [NCK1].
* 106565341 [SRGAP]/106565713 [SRGAP]/106583180 [SRGAP] inhibits the complex of myh11 group (myh11, myh9, 106564681 [MYH9s], 106564685 [MYH9s], 106586497 [MYH9s], 106587011 [MYH9s], 106589071 [MYH9s], 106601199 [MYH9s], 106601336 [MYH9s], 106606313 [MYH9s]) + MLRN group (MLRN, myl9b, myl6b, myl6, MYL6).
* 106579755 [NCK1]/106590688 [NCK1] activates the complex of wasla group (wasla, 106561747 [WASL], 106576110 [WASL], 106583152 [WASL], 106609199 [WASL]) + pak3 group (pak3, pak2b, 106580861 [PAK4], 106612596 [PAK4], 106571135 [PAK6], 106581963 [PAK6], 106610869 [PAK6], 106612881 [PAK1], 106584354 [PAK2], 106594148 [PAK2], 106595470 [PAK2], 106595887 [PAK2], 106563430 [PAK3], 106603108 [PAK3], 106571559 [PAK5], 106608064 [PAK5]).
* The complex of wasla group + pak3 group activates actb group.
* nphs1 activates 106579755 [NCK1]/106590688 [NCK1].
* clmpa/106567546 [ASAM]/106581102 [ASAM] binds clmpa/106567546 [ASAM]/106581102 [ASAM].
* clmpa/106567546 [ASAM]/106581102 [ASAM] activates tjp1 group.
* 106571359 [EPB41L1_2_3] group (106571359 [EPB41L1_2_3], si:dkey-178k16.1, 106579649 [EPB41L1_2_3], 106582844 [EPB41L1_2_3], 106590342 [EPB41L1_2_3], 106596732 [EPB41L1_2_3]) binds sptan1/106562832 [SPTAN].
* 106591151 [SLIT2] binds robo4/106603667 [ROBO4].
* robo4/106603667 [ROBO4] activates 106563138 [UNC5], CDC42 group and 106565375 [PXN] group (106565375 [PXN], 106579946 [PXN], 106583570 [PXN], 106585310 [PXN]).
* 106563138 [UNC5] inhibits kdr.
* 106565375 [PXN] group inhibits arf6a/arf6/ARF6.
* arf6a/arf6/ARF6 activates rac1 group.
* CDC42 group activates 106589900 [BAIAP2]/106601470 [BAIAP2]/zgc:158689.
* 106589900 [BAIAP2]/106601470 [BAIAP2]/zgc:158689 indirectly activates actb group.
* ptprfa group (ptprfa, ptprsa, 106577623 [PTPRD], 106602121 [PTPRD], 106608606 [PTPRD], 106569653 [PTPRF], 106569824 [PTPRF], 106584181 [PTPRF], 106569513 [PTPRS], 106600038 [PTPRS], 106613507 [PTPRS]) binds ptprfa group.
* ptprfa group activates ppfia2, the complex of mpripa/106589857 [CASKIN]/106596768 [CASKIN] + cask group (cask, 106574738 [CASK], 106575631 [CASK], 106586786 [CASK]) and 106570344 [TRIO]/106579830 [TRIO]/106605411 [TRIO].
* ppfia2 activates erc1/106561322 [ERC1] and 106571855 [GRIP].
* 106570344 [TRIO]/106579830 [TRIO]/106605411 [TRIO] activates RHOA group and rac1 group.
* 106571570 [LRFN5] group (106571570 [LRFN5], 106601106 [LRFN5], 106608095 [LRFN5], 106611182 [LRFN5]) binds ptprfa group.
* 106593359 [LRRC4C] binds 106569653 [PTPRF] group (ptprfa, 106569653 [PTPRF], 106569824 [PTPRF], 106584181 [PTPRF]).
* nphs1 binds nphs1 and kirrel1b group (kirrel1b, kirrel2, kirrel3a, 106567547 [KIRREL], 106600495 [KIRREL], 106612967 [KIRREL]).
* kirrel1b group activates cd2ap/106607874 [CD2AP], tjp1 group, nck2a group (nck2a, 106579755 [NCK1], 106590688 [NCK1], 106574449 [NCK2], 106575249 [NCK2], 106581983 [NCK2]), the complex of 106568841 [PARD3]/106578541 [PARD3] + pard6ga group + 106569598 [PRKCI]/106600503 [PRKCI] and cask group.
* nck2a group indirectly activates wasla group.
* wasla group indirectly activates arpc5 group (arpc5, arpc5l, arpc5b, ARP5L, ARPC5, ARPC4, arpc4, arpc3, ARPC3, arc1b, arpc1a, ARP3, actr3b, ARP2A, actr2a, arpc2, ARPC2, 106563983 [ARPC1A_B], 106563991 [ARPC1A_B], zgc:86896, 106606227 [ARPC1A_B], 106575261 [ACTR3], 106581699 [ACTR3], 106586112 [ACTR3], 106577324 [ACTR2], 106577860 [ACTR2], 106608890 [ACTR2], 106613810 [ACTR2]).
* arpc5 group activates actb group.
* tjp1 group indirectly activates 106566645 [AIP3] group (106565841 [AIP3], 106566645 [AIP3], 106571865 [AIP3], 106583030 [AIP3], 106609395 [AIP1]).
* 106566645 [AIP3] group activates actb group.
* cd2ap/106607874 [CD2AP] indirectly activates nphs2.
* nphs2 activates trpc6b and actb group.
* nphs1 activates cd2ap/106607874 [CD2AP], tjp1 group, nck2a group and the complex of 106568841 [PARD3]/106578541 [PARD3] + pard6ga group + 106569598 [PRKCI]/106600503 [PRKCI].
* kirrel1b group binds nphs1 and kirrel1b group.
* ntrk3a/106573628 [NTRK3]/106588069 [NTRK3] binds ptprsa group (ptprsa, 106569513 [PTPRS], 106600038 [PTPRS], 106613507 [PTPRS]).
* ptprsa group activates ctnnb1 by dephosphorylation.
* ctnnb1 binds CADH1 group (CADH1, 106562057 [CDH1], 106573965 [CDH1], 106573979 [CDH1]).
* 106574418 [SLITRK1]/106574417 [SLITRK6] binds ptprsa group.
* il1rap binds 106577623 [PTPRD]/106602121 [PTPRD]/106608606 [PTPRD].
* 106577623 [PTPRD]/106602121 [PTPRD]/106608606 [PTPRD] activates mtss1 group (mtss1, mtss1la, 106561401 [MTSS1], 106582629 [MTSS1]).
* nlgn1 group (nlgn1, 106563375 [NLGN], 106574268 [NLGN], 106575199 [NLGN], 106582232 [NLGN], 106584306 [NLGN], 106586504 [NLGN], 106603207 [NLGN]) binds 106577623 [PTPRD]/106602121 [PTPRD]/106608606 [PTPRD].
* mpz/MYP0 binds mpz/MYP0.
* mpz/MYP0 activates pmp22b/PMP22/106602029 [PMP22] and mbpa group (mbpa, 106569776 [MBP], 106583543 [MBP], 106605072 [MBP]).
* rhoab group (RHOA, rhoab, RHOC, rac1, RAC1, 106566835 [RHOA], 106572962 [RHOA], 106601744 [RAC1], 106606203 [RAC1], 106609976 [RAC1]) indirectly activates 106570401 [PTK2]/106588992 [PTK2], 106573733 [BCAR1], 106565375 [PXN] group and mylk2 group (mylk2, mylk4a, 106560377 [MYLK], 106562001 [MYLK], 106579130 [MYLK], 106581830 [MYLK], 106584199 [MYLK], 106586160 [MYLK], 106587297 [MYLK], 106599743 [MYLK], 106601032 [MYLK], 106607302 [MYLK]).
* rhoab group activates moes group (moes, ezrb, 106567791 [MSN], 106604268 [MSN], 106612182 [MSN], 106574536 [RDX], 106575324 [RDX], 106582091 [RDX], 106586613 [RDX], 106607585 [EZR]) and actn1/actn4/106612603 [ACTN1_4].
* actn1/actn4/106612603 [ACTN1_4] binds actb group.
* moes group binds actb group.
* 106564882 [PRKCA] group (106564882 [PRKCA], 106563990 [PRKCB], 106563994 [PRKCB], 106593748 [PRKCB], 106594520 [PRKCB]) indirectly activates p38a group (p38a, p38b, mapk13, mapk14a, mapk12a, MK12, 106561402 [P38], 106566105 [P38], 106566106 [P38], 106566975 [P38], 106572737 [P38], 106572761 [P38], 106576244 [P38], 106609456 [P38]), mapk9 group (mapk9, mapk10, mapk8, 106560362 [JNK], 106576863 [JNK], 106579004 [JNK], 106589346 [JNK], 106604910 [JNK]) and mk03 group (mk03, mapk1, 106592057 [ERK], 106600714 [ERK]).
* 106574418 [SLITRK1] binds 106577623 [PTPRD]/106602121 [PTPRD]/106608606 [PTPRD].
* nectin3a group (nectin3a, tigit, nectin1, 106568037 [NECTIN3], 106582115 [NECTIN3], 106586643 [NECTIN3], 106603344 [NECTIN3], 106612808 [NECTIN3], 106576323 [NECTIN1], 106581602 [NECTIN1], 106581605 [NECTIN1], 106586639 [NECTIN1], 106586642 [NECTIN1], 106592868 [NECTIN1], 106609409 [NECTIN1]) binds tigit group (tigit, nectin1, 106576323 [NECTIN1], 106581602 [NECTIN1], 106581605 [NECTIN1], 106586639 [NECTIN1], 106586642 [NECTIN1], 106592868 [NECTIN1], 106609409 [NECTIN1]).
* tigit group activates 106603236 [AF6].
* 106603236 [AF6] activates lmo7/106575016 [LMO7]/106586043 [LMO7], ssx2ipa/si:ch211-286b5.4, actn1/actn4/106612603 [ACTN1_4], 106576818 [SORBS1]/106604599 [SORBS1], 106589883 [VCL]/106604178 [VCL]/106611807 [VCL] and CDC42 group.
* ssx2ipa/si:ch211-286b5.4 activates actb group.
* lmo7/106575016 [LMO7]/106586043 [LMO7] activates actb group.
* actn1/actn4/106612603 [ACTN1_4] activates actb group.
* CDC42 group indirectly activates iqga1/iqgap1.
* RAP1A/RAP1B/106576640 [RAP1B] indirectly activates iqga1/iqgap1.
* 106576818 [SORBS1]/106604599 [SORBS1] activates actb group.
* 106589883 [VCL]/106604178 [VCL]/106611807 [VCL] activates actb group.
* 106568037 [NECTIN3] group (nectin3a, 106568037 [NECTIN3], 106582115 [NECTIN3], 106586643 [NECTIN3], 106603344 [NECTIN3], 106612808 [NECTIN3], 106569973 [NECTIN2], 106579633 [NECTIN2], 106588412 [NECTIN2], si:ch73-22o12.1) binds 106569973 [NECTIN2] group (106569973 [NECTIN2], 106579633 [NECTIN2], 106588412 [NECTIN2], si:ch73-22o12.1).
* 106569973 [NECTIN2] group activates 106603236 [AF6].
* 106563635 [TIGIT] binds 106569973 [NECTIN2] group.
* GD1b/D-Galactosyl-N-acetyl-D-galactosaminyl-(N-acetylneuraminyl)-D-galactosyl-D-glucosylceramide/N-Acetylneuraminyl-D-galactosyl-N-acetyl-D-galactosaminyl-(N-acetylneuraminyl)-D-galactosyl-D-glucosylceramide binds 106582469 [MAG] group (106582469 [MAG], 106582654 [MAG], 106605006 [MAG], 106605238 [MAG], 106605608 [MAG]).
* 106582469 [MAG] group activates tuba8l2 group (tuba8l2, tba1a, tba, tba1c, tuba5, TBA, TBB1, tbb5, tbb3, tbb2a, tubb4ba, TUBB, tubb6, TBB2C, 106561410 [TUBA], 106562989 [TUBA], 106562991 [TUBA], 106565438 [TUBA], 106565439 [TUBA], 106567090 [TUBA], 106567091 [TUBA], 106568505 [TUBA], 106568511 [TUBA], 106572601 [TUBA], 106572602 [TUBA], 106572604 [TUBA], 106573846 [TUBA], 106575535 [TUBA], 106575536 [TUBA], 106575858 [TUBA], 106582505 [TUBA], 106582507 [TUBA], 106582524 [TUBA], 106582525 [TUBA], 106583278 [TUBA], 106586921 [TUBA], 106598125 [TUBA], 106562270 [TUBB], 106566109 [TUBB], 106574319 [TUBB], 106575097 [TUBB], 106586934 [TUBB], 106593669 [TUBB], 106597765 [TUBB], 106599713 [TUBB], 106601613 [TUBB], 106601614 [TUBB], 106601653 [TUBB], 106605407 [TUBB], 106613051 [TUBB]) and dyl1/dyl2/dynll2a.
* cd226/106590620 [CD226] binds 106569973 [NECTIN2] group.
* nectin1 group (nectin3a, tigit, nectin1, 106568037 [NECTIN3], 106582115 [NECTIN3], 106586643 [NECTIN3], 106603344 [NECTIN3], 106612808 [NECTIN3], 106576323 [NECTIN1], 106581602 [NECTIN1], 106581605 [NECTIN1], 106586639 [NECTIN1], 106586642 [NECTIN1], 106592868 [NECTIN1], 106609409 [NECTIN1], 106569973 [NECTIN2], 106579633 [NECTIN2], 106588412 [NECTIN2], si:ch73-22o12.1) binds 106582115 [NECTIN3] group (nectin3a, 106568037 [NECTIN3], 106582115 [NECTIN3], 106586643 [NECTIN3], 106603344 [NECTIN3], 106612808 [NECTIN3]).
* 106582115 [NECTIN3] group activates 106603236 [AF6].
* 106563635 [TIGIT] binds 106582115 [NECTIN3] group.
* 106577561 [CADM4] group (tigit, nectin1, 106577561 [CADM4], 106600493 [CADM3], 106576323 [NECTIN1], 106581602 [NECTIN1], 106581605 [NECTIN1], 106586639 [NECTIN1], 106586642 [NECTIN1], 106592868 [NECTIN1], 106609409 [NECTIN1]) binds 106600493 [CADM3].
* 106600493 [CADM3] activates cask group, mpp7b group (mpp7b, mpp7a, mpp3b, mpp3a, 106590020 [MPP3], 106607511 [MPP3]) and 106571359 [EPB41L1_2_3] group.
* mpp7b group indirectly activates actb group.
* cask group indirectly activates actb group.
* 106571359 [EPB41L1_2_3] group indirectly activates actb group.
* slamf7 group (slamf7, 106577815 [CD84], 106577851 [CD84], 106602697 [CD84], 106602702 [CD84], 106602775 [CD84], 106602779 [CD84], 106602780 [CD84], 106602781 [CD84], 106609026 [CD84], 106609968 [CD84]) binds slamf7 group.
* slamf7 group activates sh2d1ab/106567801 [SH2D1A]/106569490 [SH2D1A], 106579497 [SH2D1B]/106590498 [SH2D1B], ptpn6 group (ptpn6, PTN6, ptpn11a, 106562610 [PTPN11], 106566948 [PTPN11], 106572187 [PTPN11]), inpp5d/106560606 [SHIP1] and 106561717 [CSK] group (106561717 [CSK], 106562350 [CSK], 106573028 [CSK], 106587553 [CSK]).
* sh2d1ab/106567801 [SH2D1A]/106569490 [SH2D1A] activates fynb/lck/106571317 [FYN].
* fynb/lck/106571317 [FYN] activates prkcq/106576193 [PRKCQ] and inpp5d/106560606 [SHIP1] by phosphorylation.
* inpp5d/106560606 [SHIP1] indirectly activates dok1b/dok2/106602211 [DOK1].
* dok1b/dok2/106602211 [DOK1] indirectly activates 106580138 [RASA1]/106585767 [RASA1].
* 106579497 [SH2D1B]/106590498 [SH2D1B] activates fynb/106571317 [FYN].
* fynb/106571317 [FYN] activates plcg1/plcg2/106560399 [PLCG1] by phosphorylation.
* plcg1/plcg2/106560399 [PLCG1] indirectly activates Calcium cation.
* plcg1/plcg2/106560399 [PLCG1] indirectly activates mk03 group.
* 106608914 [CD244] activates sh2d1ab/106567801 [SH2D1A]/106569490 [SH2D1A], 106579497 [SH2D1B]/106590498 [SH2D1B], ptpn6 group, inpp5d/106560606 [SHIP1] and 106561717 [CSK] group.
* 106569973 [NECTIN2] group binds cd226/106590620 [CD226].
* cd226/106590620 [CD226] activates the complex of itb2 group + fynb/106571317 [FYN] and grb2 group (grb2, 106564671 [GRB2], 106587111 [GRB2], 106607067 [GRB2]).
* grb2 group activates lcp2/lcp2a/lcp2b.
* grb2 group indirectly activates pik3r1 group (pik3r1, pik3cd, pik3ca, 106560529 [PIK3R1_2_3], 106563018 [PIK3R1_2_3], 106568949 [PIK3R1_2_3], 106569403 [PIK3R1_2_3], 106573900 [PIK3R1_2_3], 106584012 [PIK3R1_2_3], 106587034 [PIK3R1_2_3], 106599005 [PIK3R1_2_3], 106600405 [PIK3R1_2_3], 106613635 [PIK3R1_2_3], 106568747 [PIK3CA_B_D], 106581359 [PIK3CA_B_D], 106598808 [PIK3CA_B_D], 106613172 [PIK3CA_B_D]).
* pik3r1 group indirectly activates akt2 group.
* akt2 group inhibits foxo1a/106560693 [FOXO1]/106602890 [FOXO1] by phosphorylation.
* 106581370 [CD80] binds CD28/cd28/106574316 [CD28].
* CD28/cd28/106574316 [CD28] activates pik3r1 group and grb2 group.
* pik3r1 group indirectly activates pdpk1b/106578264 [PDPK1]/106607353 [PDPK1].
* pdpk1b/106578264 [PDPK1]/106607353 [PDPK1] indirectly activates akt2 group.
* 106568037 [NECTIN3] group binds 106563635 [TIGIT].
* 106563635 [TIGIT] activates grb2 group.
* grb2 group activates inpp5d/106560606 [SHIP1].
* inpp5d/106560606 [SHIP1] indirectly inhibits map2k1 group (map2k1, mp2k2, map2k2b, map2k2a, 106600441 [MAP2K2]), pik3r1 group and 106562692 [TRAF6]/106592035 [TRAF6].

[Genes]
* 106560377: myosin light chain kinase family member 4-like [K00907; EC 2.7.11.18]
* 106562001: myosin light chain kinase 3-like [K00907; EC 2.7.11.18]
* mylk2 (106566930): myosin light chain kinase 2, skeletal/cardiac muscle-like [K00907; EC 2.7.11.18]
* mylk4a (106569150): myosin light chain kinase 2, skeletal/cardiac muscle-like [K00907; EC 2.7.11.18]
* 106579130: myosin light chain kinase, smooth muscle-like [K00907; EC 2.7.11.18]
* 106581830: myosin light chain kinase, smooth muscle-like [K00907; EC 2.7.11.18]
* 106584199: myosin light chain kinase family member 4-like [K00907; EC 2.7.11.18]
* 106586160: myosin light chain kinase, smooth muscle-like [K00907; EC 2.7.11.18]
* 106587297: myosin light chain kinase 3-like [K00907; EC 2.7.11.18]
* 106599743: myosin light chain kinase 2, skeletal/cardiac muscle-like [K00907; EC 2.7.11.18]
* 106601032: myosin light chain kinase, smooth muscle-like [K00907; EC 2.7.11.18]
* 106607302: myosin light chain kinase, smooth muscle-like [K00907; EC 2.7.11.18]
* 106568747: phosphatidylinositol 4,5-bisphosphate 3-kinase catalytic subunit alpha isoform-like [K00922; EC 2.7.1.153]
* pik3cd (106572046): phosphatidylinositol-4,5-bisphosphate 3-kinase catalytic subunit delta [K00922; EC 2.7.1.153]
* 106581359: phosphatidylinositol 4,5-bisphosphate 3-kinase catalytic subunit beta isoform-like [K00922; EC 2.7.1.153]
* 106598808: phosphatidylinositol 4,5-bisphosphate 3-kinase catalytic subunit alpha isoform-like [K00922; EC 2.7.1.153]
* 106613172: phosphatidylinositol 4,5-bisphosphate 3-kinase catalytic subunit beta isoform-like [K00922; EC 2.7.1.153]
* pik3ca (106613931): phosphatidylinositol-4,5-bisphosphate 3-kinase catalytic subunit alpha [K00922; EC 2.7.1.153]
* 106560399: 1-phosphatidylinositol 4,5-bisphosphate phosphodiesterase gamma-1-like [K01116; EC 3.1.4.11]
* plcg1 (106566556): phospholipase C gamma 1 [K01116; EC 3.1.4.11]
* ctnnb1 (100380816): catenin beta 1 [K02105]
* 106560529: phosphoinositide-3-kinase regulatory subunit alpha/beta/delta [K02649]
* 106563018: phosphoinositide-3-kinase regulatory subunit alpha/beta/delta [K02649]
* pik3r1 (106567700): phosphoinositide-3-kinase regulatory subunit alpha/beta/delta [K02649]
* 106568949: phosphoinositide-3-kinase regulatory subunit alpha/beta/delta [K02649]
* 106569403: phosphoinositide-3-kinase regulatory subunit alpha/beta/delta [K02649]
* 106573900: phosphoinositide-3-kinase regulatory subunit alpha/beta/delta [K02649]
* 106584012: phosphoinositide-3-kinase regulatory subunit alpha/beta/delta [K02649]
* 106587034: phosphoinositide-3-kinase regulatory subunit alpha/beta/delta [K02649]
* 106599005: phosphoinositide-3-kinase regulatory subunit alpha/beta/delta [K02649]
* 106600405: phosphoinositide-3-kinase regulatory subunit alpha/beta/delta [K02649]
* 106613635: phosphoinositide-3-kinase regulatory subunit alpha/beta/delta [K02649]
* 106564882: protein kinase C alpha type [K02677; EC 2.7.11.13]
* 106574304: glycogen synthase kinase-3 beta-like [K03083; EC 2.7.11.26]
* 106575154: glycogen synthase kinase-3 beta-like [K03083; EC 2.7.11.26]
* gsk3b (106582120): glycogen synthase kinase 3 beta [K03083; EC 2.7.11.26]
* 106586650: glycogen synthase kinase-3 beta [K03083; EC 2.7.11.26]
* inpp5d (100380693): phosphatidylinositol 3,4,5-trisphosphate 5-phosphatase 1 [K03084; EC 3.1.3.86]
* 106560606: phosphatidylinositol 3,4,5-trisphosphate 5-phosphatase 1-like [K03084; EC 3.1.3.86]
* 106562692: TNF receptor-associated factor 6-like [K03175; EC 2.3.2.27]
* 106592035: TNF receptor-associated factor 6-like [K03175; EC 2.3.2.27]
* 106578169: fibrinogen alpha chain-like [K03903]
* fga (106608433): fibrinogen alpha chain-like [K03903]
* 106578170: fibrinogen beta chain-like [K03904]
* fgb (106590856): fibrinogen beta chain-like [K03904]
* 106613451: fibrinogen beta chain-like [K03904]
* fgg (106602564): fibrinogen gamma chain-like [K03905]
* 106609923: fibrinogen gamma chain-like [K03905]
* 106568841: partitioning defective 3 homolog [K04237]
* 106578541: partitioning defective 3 homolog [K04237]
* 106580138: ras GTPase-activating protein 1-like [K04352]
* 106585767: ras GTPase-activating protein 1-like [K04352]
* RAP1A (106566052): ras-related protein Rap-1A-like [K04353]
* RAP1B (106567206): ras-related protein O-Krev [K04353]
* RAP1B (106572472): ras-related protein Rap-1A-like [K04353]
* RAP1B (106582744): ras-related protein Rap-1A-like [K04353]
* fgfr1b (106563063): fibroblast growth factor receptor 1-A-like [K04362; EC 2.7.10.1]
* 106567959: fibroblast growth factor receptor 1-A-like [K04362; EC 2.7.10.1]
* fgfr1a (106579865): fibroblast growth factor receptor 1-A-like [K04362; EC 2.7.10.1]
* 106585563: fibroblast growth factor receptor 1-A-like [K04362; EC 2.7.10.1]
* grb2 (100306767): growth factor receptor-bound protein 2 [K04364]
* 106564671: growth factor receptor-bound protein 2 [K04364]
* 106587111: growth factor receptor-bound protein 2 [K04364]
* 106607067: growth factor receptor-bound protein 2 [K04364]
* map2k1 (106584829): mitogen-activated protein kinase kinase 1 [K04368; EC 2.7.12.2]
* mp2k2 (100194780): Dual specificity mitogen-activated protein kinase kinase 2 [K04369; EC 2.7.12.2]
* map2k2b (106569535): dual specificity mitogen-activated protein kinase kinase 2-like [K04369; EC 2.7.12.2]
* 106600441: dual specificity mitogen-activated protein kinase kinase 2-like [K04369; EC 2.7.12.2]
* map2k2a (106613775): dual specificity mitogen-activated protein kinase kinase 2 [K04369; EC 2.7.12.2]
* mk03 (100380511): Mitogen-activated protein kinase 3 [K04371; EC 2.7.11.24]
* mapk1 (106570952): mitogen-activated protein kinase 1 [K04371; EC 2.7.11.24]
* 106592057: mitogen-activated protein kinase 1-like [K04371; EC 2.7.11.24]
* 106600714: mitogen-activated protein kinase 1-like [K04371; EC 2.7.11.24]
* rac1 (106589605): ras-related C3 botulinum toxin substrate 1 (rho family, small GTP binding protein Rac1) [K04392]
* 106601744: ras-related C3 botulinum toxin substrate 1-like [K04392]
* 106606203: ras-related C3 botulinum toxin substrate 1-like [K04392]
* RAC1 (106606735): ras-related C3 botulinum toxin substrate 1-like [K04392]
* 106609976: ras-related C3 botulinum toxin substrate 1 [K04392]
* CDC42 (106565619): cell division control protein 42 homolog [K04393]
* cdc42 (106567263): cell division control protein 42 homolog [K04393]
* CDC42 (106569986): cell division control protein 42 homolog [K04393]
* CDC42 (106572399): cell division control protein 42 homolog [K04393]
* CDC42 (106576553): cell division control protein 42 homolog [K04393]
* cdc42 (106583122): cell division control protein 42 homolog [K04393]
* 106588426: cell division control protein 42 homolog [K04393]
* 106605852: cell division control protein 42 homolog [K04393]
* pak3 (100380347): Serine/threonine-protein kinase PAK 3 [K04409; EC 2.7.11.1]
* 106612881: serine/threonine-protein kinase PAK 1-like [K04409; EC 2.7.11.1]
* 106584354: serine/threonine-protein kinase PAK 2-like [K04410; EC 2.7.11.1]
* 106594148: serine/threonine-protein kinase PAK 2-like [K04410; EC 2.7.11.1]
* 106595470: serine/threonine-protein kinase PAK 2-like [K04410; EC 2.7.11.1]
* 106595887: serine/threonine-protein kinase PAK 2 [K04410; EC 2.7.11.1]
* pak2b (106613860): p21 (RAC1) activated kinase 2 [K04410; EC 2.7.11.1]
* 106560362: mitogen-activated protein kinase 10 [K04440; EC 2.7.11.24]
* mapk9 (106563760): mitogen-activated protein kinase 9-like [K04440; EC 2.7.11.24]
* mapk10 (106568502): mitogen-activated protein kinase 10 [K04440; EC 2.7.11.24]
* 106576863: mitogen-activated protein kinase 8-like [K04440; EC 2.7.11.24]
* 106579004: mitogen-activated protein kinase 8 [K04440; EC 2.7.11.24]
* 106589346: mitogen-activated protein kinase 8-like [K04440; EC 2.7.11.24]
* mapk8 (106604288): mitogen-activated protein kinase 8 [K04440; EC 2.7.11.24]
* 106604910: mitogen-activated protein kinase 9-like [K04440; EC 2.7.11.24]
* p38a (100136932): mitogen activated protein kinase p38a [K04441; EC 2.7.11.24]
* p38b (100137046): mitogen activated protein kinase p38b [K04441; EC 2.7.11.24]
* mapk13 (100196619): Mitogen-activated protein kinase 13 [K04441; EC 2.7.11.24]
* 106561402: mitogen-activated protein kinase 12-like [K04441; EC 2.7.11.24]
* 106566105: mitogen-activated protein kinase 14A-like [K04441; EC 2.7.11.24]
* 106566106: mitogen-activated protein kinase 14A-like [K04441; EC 2.7.11.24]
* 106566975: mitogen-activated protein kinase 12-like [K04441; EC 2.7.11.24]
* mapk14a (106566983): mitogen-activated protein kinase 14A [K04441; EC 2.7.11.24]
* 106572737: mitogen-activated protein kinase 14A-like [K04441; EC 2.7.11.24]
* 106572761: mitogen-activated protein kinase 14A-like [K04441; EC 2.7.11.24]
* mapk12a (106573286): mitogen-activated protein kinase 12-like [K04441; EC 2.7.11.24]
* MK12 (106576243): mitogen-activated protein kinase 12-like [K04441; EC 2.7.11.24]
* 106576244: mitogen-activated protein kinase 11-like [K04441; EC 2.7.11.24]
* 106609456: mitogen-activated protein kinase 11-like [K04441; EC 2.7.11.24]
* MK12 (106609457): mitogen-activated protein kinase 12-like [K04441; EC 2.7.11.24]
* akt2 (100194605): v-akt murine thymoma viral oncogene homolog 2 [K04456; EC 2.7.11.1]
* akt3b (106564869): RAC-gamma serine/threonine-protein kinase-like [K04456; EC 2.7.11.1]
* 106571474: RAC-alpha serine/threonine-protein kinase [K04456; EC 2.7.11.1]
* akt2 (106581334): RAC-beta serine/threonine-protein kinase [K04456; EC 2.7.11.1]
* 106582637: RAC-alpha serine/threonine-protein kinase-like [K04456; EC 2.7.11.1]
* 106585772: RAC-gamma serine/threonine-protein kinase-like [K04456; EC 2.7.11.1]
* akt3a (106589689): RAC-gamma serine/threonine-protein kinase [K04456; EC 2.7.11.1]
* 106602915: RAC-beta serine/threonine-protein kinase-like [K04456; EC 2.7.11.1]
* 106607890: RAC-alpha serine/threonine-protein kinase-like [K04456; EC 2.7.11.1]
* 106610858: RAC-alpha serine/threonine-protein kinase-like [K04456; EC 2.7.11.1]
* 106613111: RAC-beta serine/threonine-protein kinase-like [K04456; EC 2.7.11.1]
* RHOA (106565140): transforming protein RhoA-like [K04513]
* RHOA (106566794): transforming protein RhoA-like [K04513]
* 106566835: transforming protein RhoA-like [K04513]
* RHOA (106572042): transforming protein RhoA-like [K04513]
* rhoab (106572261): transforming protein RhoA [K04513]
* 106572962: ras-like GTP-binding protein O-RHO [K04513]
* RHOC (106582735): rho-related GTP-binding protein RhoC [K04513]
* RHOA (106583462): transforming protein RhoA-like [K04513]
* RHOA (106592002): transforming protein RhoA-like [K04513]
* 106574335: amyloid beta A4 protein-like [K04520]
* appa (106575113): amyloid beta precursor protein [K04520]
* 106582144: amyloid beta A4 protein-like [K04520]
* 106586687: amyloid beta A4 protein-like [K04520]
* il1rap (100136401): interleukin 1 receptor accessory protein [K04723]
